L-tryptophan biosynthesis in Jeotgalibacillus alimentarius

Class: Amino-acid biosynthesis. Proteins placed by automatic annotation (unreviewed entries).

Sub-pathway: L-tryptophan from chorismate
Step 1 of 5: anthranilate synthase (EC 4.1.3.27). Genes: trpE (KP77_20400, A0A0C2S464)
  chorismate + L-glutamine = anthranilate + pyruvate + L-glutamate + H(+) [RHEA:21732]
Step 2 of 5: anthranilate phosphoribosyltransferase (EC 2.4.2.18). Genes: trpD (KP77_20380, A0A0C2VIW5)
  N-(5-phospho-beta-D-ribosyl)anthranilate + diphosphate = 5-phospho-alpha-D-ribose 1-diphosphate + anthranilate [RHEA:11768]
Step 3 of 5: phosphoribosylanthranilate isomerase (EC 5.3.1.24). Genes: trpF (KP77_20360, A0A0C2RF50)
  N-(5-phospho-beta-D-ribosyl)anthranilate = 1-(2-carboxyphenylamino)-1-deoxy-D-ribulose 5-phosphate [RHEA:21540]
Step 4 of 5: indole-3-glycerol-phosphate synthase (EC 4.1.1.48). Genes: trpC (KP77_20370, A0A0C2VWP2)
  1-(2-carboxyphenylamino)-1-deoxy-D-ribulose 5-phosphate + H(+) = (1S,2R)-1-C-(indol-3-yl)glycerol 3-phosphate + CO2 + H2O [RHEA:23476]
Step 5 of 5: tryptophan synthase (EC 4.2.1.20). Genes: trpB (KP77_20350, A0A0C2S460), trpA (KP77_20340, A0A0C2VXX6)
  (1S,2R)-1-C-(indol-3-yl)glycerol 3-phosphate + L-serine = D-glyceraldehyde 3-phosphate + L-tryptophan + H2O [RHEA:10532]
